Cell cycle organisation > cell cycle control > cyclin-dependent regulation > cyclin-dependent protein kinase complex
Oryza brachyantha, MapMan bin assignment (PLAZA 5.0)

Identifier: 13.1.1.2
Parent bin: Cell cycle organisation > cell cycle control > cyclin-dependent regulation
Child terms with annotated genes: Cell cycle organisation > cell cycle control > cyclin-dependent regulation > cyclin-dependent protein kinase complex > catalytic component CDKA (2); Cell cycle organisation > cell cycle control > cyclin-dependent regulation > cyclin-dependent protein kinase complex > catalytic component CDKB (2); Cell cycle organisation > cell cycle control > cyclin-dependent regulation > cyclin-dependent protein kinase complex > catalytic component CDKC (3); Cell cycle organisation > cell cycle control > cyclin-dependent regulation > cyclin-dependent protein kinase complex > catalytic component CDKD (1); Cell cycle organisation > cell cycle control > cyclin-dependent regulation > cyclin-dependent protein kinase complex > catalytic component CDKE (1); Cell cycle organisation > cell cycle control > cyclin-dependent regulation > cyclin-dependent protein kinase complex > catalytic component CDKF (1); Cell cycle organisation > cell cycle control > cyclin-dependent regulation > cyclin-dependent protein kinase complex > catalytic component CDKG (2); Cell cycle organisation > cell cycle control > cyclin-dependent regulation > cyclin-dependent protein kinase complex > scaffolding component CKS (2)

Cell cycle organisation > cell cycle control > cyclin-dependent regulation > cyclin-dependent protein kinase complex > catalytic component CDKA (2):
OB02G11660, LOC102712697

Cell cycle organisation > cell cycle control > cyclin-dependent regulation > cyclin-dependent protein kinase complex > catalytic component CDKB (2):
- LOC102708388 (cyclin-dependent kinase B1-1)
- LOC102711909 (cyclin-dependent kinase B2-1)

Cell cycle organisation > cell cycle control > cyclin-dependent regulation > cyclin-dependent protein kinase complex > catalytic component CDKC (3):
LOC102702679 LOC102715663 OB01G53630

Cell cycle organisation > cell cycle control > cyclin-dependent regulation > cyclin-dependent protein kinase complex > catalytic component CDKD (1):
- OB05G23190

Cell cycle organisation > cell cycle control > cyclin-dependent regulation > cyclin-dependent protein kinase complex > catalytic component CDKE (1):
LOC102703065

Cell cycle organisation > cell cycle control > cyclin-dependent regulation > cyclin-dependent protein kinase complex > catalytic component CDKF (1):
- LOC102707410 (cyclin-dependent kinase F-1)

Cell cycle organisation > cell cycle control > cyclin-dependent regulation > cyclin-dependent protein kinase complex > catalytic component CDKG (2):
- LOC102701242 (cyclin-dependent kinase G-1)
- LOC102707112 (cyclin-dependent kinase G-2)

Cell cycle organisation > cell cycle control > cyclin-dependent regulation > cyclin-dependent protein kinase complex > scaffolding component CKS (2):
- LOC102717468 (cyclin-dependent kinases regulatory subunit 1-like)
- OB03G13700
